Protein homeostasis > ubiquitin-proteasome system > ubiquitin-fold protein conjugation > RUB/NEDD8 conjugation (neddylation) > RUB ligase E3 activities > RUB ligase E3 protein (DCN1)
Helianthus annuus, MapMan bin assignment (PLAZA 5.0)

Identifier: 19.2.2.3.4.2
Parent bin: Protein homeostasis > ubiquitin-proteasome system > ubiquitin-fold protein conjugation > RUB/NEDD8 conjugation (neddylation) > RUB ligase E3 activities

Genes assigned to this bin (2):
- HanXRQChr04g0125331
- HanXRQChr13g0408851
